Sulfate assimilation in Verticillium dahliae VdLs.17

Class: Sulfur metabolism. Proteins placed by automatic annotation (unreviewed entries).

Member: adenylyl-sulfate kinase (EC 2.7.1.25); sulfate adenylyltransferase (EC 2.7.7.4). Genes: MET3 (VDAG_02457, G2WXX5)
  adenosine 5'-phosphosulfate + ATP = 3'-phosphoadenylyl sulfate + ADP + H(+) [RHEA:24152]
  sulfate + ATP + H(+) = adenosine 5'-phosphosulfate + diphosphate [RHEA:18133]
